1,4-dihydroxy-2-naphthoate biosynthesis in Yersinia ruckeri

Class: Quinol/quinone metabolism. Proteins placed by automatic annotation (unreviewed entries).

Sub-pathway: 1,4-dihydroxy-2-naphthoate from chorismate
Step 1 of 7: isochorismate synthase (EC 5.4.4.2). Genes: menF (NCTC10476_03253, A0A0A5FJV5)
  chorismate = isochorismate [RHEA:18985]
Step 2 of 7: 2-succinyl-5-enolpyruvyl-6-hydroxy-3-cyclohexene-1-carboxylic-acid synthase (EC 2.2.1.9). Genes: menD (NCTC10476_03254, A0A0A5FMB8)
  isochorismate + 2-oxoglutarate + H(+) = 5-enolpyruvoyl-6-hydroxy-2-succinyl-cyclohex-3-ene-1-carboxylate + CO2 [RHEA:25593]
Step 3 of 7: 2-succinyl-6-hydroxy-2,4-cyclohexadiene-1-carboxylate synthase (EC 4.2.99.20). Genes: menH (NCTC10476_03255, A0A085U4U5)
  5-enolpyruvoyl-6-hydroxy-2-succinyl-cyclohex-3-ene-1-carboxylate = (1R,6R)-6-hydroxy-2-succinyl-cyclohexa-2,4-diene-1-carboxylate + pyruvate [RHEA:25597]
Step 4 of 7: o-succinylbenzoate synthase (EC 4.2.1.113). Genes: menC (NCTC10476_03257, A0A0A8VIL6)
  (1R,6R)-6-hydroxy-2-succinyl-cyclohexa-2,4-diene-1-carboxylate = 2-succinylbenzoate + H2O [RHEA:10196]
Step 6 of 7: 1,4-dihydroxy-2-naphthoyl-CoA synthase (EC 4.1.3.36). Genes: menB (NCTC10476_03256, A0A085U4U4)
  2-succinylbenzoyl-CoA + H(+) = 1,4-dihydroxy-2-naphthoyl-CoA + H2O [RHEA:26562]
